A KEGG organism pathway
Organism: Candidatus Rickettsia kotlanii (Prokaryotes > Bacteria > Alphaproteobacteria > Rickettsia)
Genes are placed on KEGG's reference pathway by orthology. The organism may not use every step.
Only part of this genome's gene assignments is listed here.

Reactions
- UDP-N-acetyl-alpha-D-glucosamine => UDP-N-acetyl-3-(1-carboxyvinyl)-D-glucosamine. Phosphoenolpyruvate + UDP-N-acetyl-alpha-D-glucosamine <=> UDP-N-acetyl-3-(1-carboxyvinyl)-D-glucosamine + Orthophosphate (R00660, EC 2.5.1.7). Catalysed by UDP-N-acetylglucosamine 1-carboxyvinyltransferase: murA (FLA4_12190).
- UDP-N-acetyl-3-(1-carboxyvinyl)-D-glucosamine => UDP-N-acetylmuramate. UDP-N-acetylmuramate + NAD+ <=> UDP-N-acetyl-3-(1-carboxyvinyl)-D-glucosamine + NADH + H+ (R03191, EC 1.3.1.98). Catalysed by UDP-N-acetylmuramate dehydrogenase: murB (FLA4_07410).
- UDP-N-acetylmuramate => UDP-N-acetylmuramoyl-L-alanine. ATP + UDP-N-acetylmuramate + L-Alanine <=> ADP + Orthophosphate + UDP-N-acetylmuramoyl-L-alanine (R03193, EC 6.3.2.8). Catalysed by UDP-N-acetylmuramate--alanine ligase: murC (FLA4_07400).
- UDP-N-acetylmuramoyl-L-alanine => UDP-N-acetylmuramoyl-L-alanyl-D-glutamate. ATP + UDP-N-acetylmuramoyl-L-alanine + D-Glutamate <=> ADP + Orthophosphate + UDP-N-acetylmuramoyl-L-alanyl-D-glutamate (R02783, EC 6.3.2.9). Catalysed by UDP-N-acetylmuramoylalanine--D-glutamate ligase: murD (FLA4_09550).
- UDP-N-acetylmuramoyl-L-alanyl-gamma-D-glutamyl-L-lysine + D-Alanyl-D-alanine => UDPMurNAc(oyl-L-Ala-D-gamma-Glu-L-Lys-D-Ala-D-Ala). ATP + UDP-N-acetylmuramoyl-L-alanyl-gamma-D-glutamyl-L-lysine + D-Alanyl-D-alanine <=> ADP + Orthophosphate + UDPMurNAc(oyl-L-Ala-D-gamma-Glu-L-Lys-D-Ala-D-Ala) (R04573, EC 6.3.2.10). Catalysed by UDP-N-acetylmuramoyl-tripeptide--D-alanyl-D-alanine ligase: murF (FLA4_12380).
- UDPMurNAc(oyl-L-Ala-D-gamma-Glu-L-Lys-D-Ala-D-Ala) + di-trans,poly-cis-Undecaprenyl phosphate => MurAc(oyl-L-Ala-D-gamma-Glu-L-Lys-D-Ala-D-Ala)-diphospho-undecaprenol. UDPMurNAc(oyl-L-Ala-D-gamma-Glu-L-Lys-D-Ala-D-Ala) + di-trans,poly-cis-Undecaprenyl phosphate <=> UMP + MurAc(oyl-L-Ala-D-gamma-Glu-L-Lys-D-Ala-D-Ala)-diphospho-undecaprenol (R05629, EC 2.7.8.13). Catalysed by phospho-N-acetylmuramoyl-pentapeptide-transferase: mraY (FLA4_12370).
- MurAc(oyl-L-Ala-D-gamma-Glu-L-Lys-D-Ala-D-Ala)-diphospho-undecaprenol => Undecaprenyl-diphospho-N-acetylmuramoyl-(N-acetylglucosamine)-L-alanyl-gamma-D-glutamyl-L-lysyl-D-alanyl-D-alanine. MurAc(oyl-L-Ala-D-gamma-Glu-L-Lys-D-Ala-D-Ala)-diphospho-undecaprenol + UDP-N-acetyl-alpha-D-glucosamine <=> Undecaprenyl-diphospho-N-acetylmuramoyl-(N-acetylglucosamine)-L-alanyl-gamma-D-glutamyl-L-lysyl-D-alanyl-D-alanine + UDP (R05662, EC 2.4.1.227). Catalysed by UDP-N-acetylglucosamine--N-acetylmuramyl-(pentapeptide) pyrophosphoryl-undecaprenol N-acetylglucosamine transferase: murG (FLA4_09570).
- UDP-N-acetylmuramoyl-L-alanyl-D-glutamate => UDP-N-acetylmuramoyl-L-alanyl-gamma-D-glutamyl-meso-2,6-diaminopimelate. ATP + UDP-N-acetylmuramoyl-L-alanyl-D-glutamate + meso-2,6-Diaminoheptanedioate <=> ADP + Orthophosphate + UDP-N-acetylmuramoyl-L-alanyl-gamma-D-glutamyl-meso-2,6-diaminopimelate (R02788, EC 6.3.2.13). Catalysed by UDP-N-acetylmuramoyl-L-alanyl-D-glutamate--2,6-diaminopimelate ligase: murE (FLA4_12390).
- UDP-N-acetylmuramoyl-L-alanyl-gamma-D-glutamyl-meso-2,6-diaminopimelate + D-Alanyl-D-alanine => UDP-N-acetylmuramoyl-L-alanyl-D-glutamyl-6-carboxy-L-lysyl-D-alanyl-D-alanine. ATP + UDP-N-acetylmuramoyl-L-alanyl-gamma-D-glutamyl-meso-2,6-diaminopimelate + D-Alanyl-D-alanine <=> ADP + Orthophosphate + UDP-N-acetylmuramoyl-L-alanyl-D-glutamyl-6-carboxy-L-lysyl-D-alanyl-D-alanine (R04617, EC 6.3.2.10). Catalysed by UDP-N-acetylmuramoyl-tripeptide--D-alanyl-D-alanine ligase: murF.
- UDP-N-acetylmuramoyl-L-alanyl-D-glutamyl-6-carboxy-L-lysyl-D-alanyl-D-alanine + di-trans,poly-cis-Undecaprenyl phosphate => Undecaprenyl-diphospho-N-acetylmuramoyl-L-alanyl-D-glutamyl-meso-2,6-diaminopimeloyl-D-alanyl-D-alanine. UDP-N-acetylmuramoyl-L-alanyl-D-glutamyl-6-carboxy-L-lysyl-D-alanyl-D-alanine + di-trans,poly-cis-Undecaprenyl phosphate <=> UMP + Undecaprenyl-diphospho-N-acetylmuramoyl-L-alanyl-D-glutamyl-meso-2,6-diaminopimeloyl-D-alanyl-D-alanine (R05630, EC 2.7.8.13). Catalysed by phospho-N-acetylmuramoyl-pentapeptide-transferase: mraY.
- Undecaprenyl-diphospho-N-acetylmuramoyl-L-alanyl-D-glutamyl-meso-2,6-diaminopimeloyl-D-alanyl-D-alanine => Undecaprenyl-diphospho-N-acetylmuramoyl-(N-acetylglucosamine)-L-alanyl-D-glutamyl-meso-2,6-diaminopimeloyl-D-alanyl-D-alanine. Undecaprenyl-diphospho-N-acetylmuramoyl-L-alanyl-D-glutamyl-meso-2,6-diaminopimeloyl-D-alanyl-D-alanine + UDP-N-acetyl-alpha-D-glucosamine <=> Undecaprenyl-diphospho-N-acetylmuramoyl-(N-acetylglucosamine)-L-alanyl-D-glutamyl-meso-2,6-diaminopimeloyl-D-alanyl-D-alanine + UDP (R05032, EC 2.4.1.227). Catalysed by UDP-N-acetylglucosamine--N-acetylmuramyl-(pentapeptide) pyrophosphoryl-undecaprenol N-acetylglucosamine transferase: murG.
- UDP-N-acetyl-3-(1-carboxyvinyl)-D-glucosamine => UDP-N-acetylmuramate. UDP-N-acetylmuramate + NADP+ <=> UDP-N-acetyl-3-(1-carboxyvinyl)-D-glucosamine + NADPH + H+ (R03192, EC 1.3.1.98). Catalysed by UDP-N-acetylmuramate dehydrogenase: murB.
- D-Alanine <=> D-Alanyl-D-alanine. ATP + 2 D-Alanine <=> ADP + Orthophosphate + D-Alanyl-D-alanine (R01150, EC 6.3.2.4). Catalysed by D-alanine-D-alanine ligase: ddl (FLA4_07420).
- trans,trans-Farnesyl diphosphate => di-trans,poly-cis-Undecaprenyl diphosphate. trans,trans-Farnesyl diphosphate + 8 Isopentenyl diphosphate <=> di-trans,poly-cis-Undecaprenyl diphosphate + 8 Diphosphate (R06447, EC 2.5.1.31). Catalysed by undecaprenyl diphosphate synthase: uppS (FLA4_09840).

Other genes on the map
- FLA4_11920: penicillin-binding protein [K03587; EC 3.4.16.4]
- mrcA (FLA4_02900): penicillin-binding protein 1A [K05366; EC 2.4.99.28, 3.4.16.4]
- FLA4_09320: D-alanyl-D-alanine carboxypeptidase [K07258; EC 3.4.16.4]

The pathway described above: Peptidoglycan biosynthesis - Candidatus Rickettsia kotlanii
KEGG pathway rkt00550
Class: Metabolism > Glycan biosynthesis and metabolism
